One subsystem of AGORA2 Intestinimonas massiliensis DSM 100417, a genome-scale metabolic model of Intestinimonas massiliensis DSM 100417, version 2.01: 9 reactions and 7 genes.
Reactions are grouped by the subsystem they have in other AGORA2 strains.

1. galactonate dehydratase, EC 4.2.1.6
   D-Galactonate -> 2-Dehydro-3-deoxy-D-galactonate + H2O  (cytoplasm)
   Genes: BN2154_RS04585

2. Ketohexokinase (D-Tagatose)
   ATP + D-tagatose -> ADP + H+ + D-Tagatose 1-phosphate  (cytoplasm)

3. D-Tagatose 1-Phosphate D-Glyceraldehyde-3-Phosphate-Lyase
   D-Tagatose 1-phosphate <-> Dihydroxyacetone phosphate + D-Glyceraldehyde  (cytoplasm)

4. b-galactosidase, EC 3.2.1.23
   H2O + Lactose -> D-Galactose + D-glucose  (cytoplasm)
   Genes: BN2154_RS07555

5. Galactokinase, EC 2.7.1.6
   ATP + D-Galactose -> ADP + D-galactopyranose 1-phosphate + H+  (cytoplasm)
   Genes: BN2154_RS01790

6. Galactose-1-Phosphate Uridylyltransferase, EC 2.7.7.10, 2.7.7.64
   D-galactopyranose 1-phosphate + H+ + UTP <-> Diphosphate + UDP-D-galactose(2-)  (cytoplasm)
   Genes: BN2154_RS01785

7. UDPglucose 4-Epimerase, EC 5.1.3.2
   UDPglucose <-> UDP-D-galactose(2-)  (cytoplasm)
   Genes: BN2154_RS01780 or BN2154_RS09125

8. UDPglucose-Hexose-1-Phosphate Uridylyltransferase, EC 2.7.7.12
   D-galactopyranose 1-phosphate + UDPglucose <-> D-Glucose 1-phosphate + UDP-D-galactose(2-)  (cytoplasm)
   Genes: BN2154_RS01785

9. UTP-Glucose-1-Phosphate Uridylyltransferase, EC 2.7.7.9
   D-Glucose 1-phosphate + H+ + UTP <-> Diphosphate + UDPglucose  (cytoplasm)
   Genes: BN2154_RS12710

Subsystem: Galactose metabolism